RNA degradation - Pseudomonas aeruginosa SCV20265
KEGG pathway paes03018
Organism: Pseudomonas aeruginosa SCV20265 (Prokaryotes > Bacteria > other Gammaproteobacteria > Pseudomonas)
Derived from the reference map by orthology, which does not show that the pathway is active here.
Class: Genetic Information Processing > Folding, sorting and degradation

The correct processing, quality control and turnover of cellular RNA molecules are critical to many aspects in the expression of genetic information. In eukaryotes, two major pathways of mRNA decay exist and both pathways are initiated by poly(A) shortening of the mRNA. In the 5' to 3' pathway, this is followed by decapping which then permits the 5' to 3' exonucleolytic degradation of transcripts. In the 3' to 5' pathway, the exosome, a large multisubunit complex, plays a key role. The exosome exists in archaeal cells, too. In bacteria, endoribonuclease E, a key enzyme involved in RNA decay and processing, organizes a protein complex called degradosome. RNase E or R interacts with the phosphate-dependent exoribonuclease polynucleotide phosphorylase, DEAD-box helicases, and additional factors in the RNA-degrading complex.

Genes:
- SCV20265_0351: Adenosine (5')-pentaphospho-(5'')-adenosine pyrophosphohydrolase [K08311; EC 3.6.1.-]
- SCV20265_2073: Ribonuclease E [K08300; EC 3.1.26.12]
- SCV20265_1136: ATP-dependent RNA helicase RhlB [K03732; EC 5.6.2.7]
- SCV20265_1420: Enolase [K01689; EC 4.2.1.11]
- SCV20265_5394: Polyribonucleotide nucleotidyltransferase [K00962; EC 2.7.7.8]
- SCV20265_0446: ATP-dependent RNA helicase RhlE [K11927; EC 5.6.2.7]
- SCV20265_1042: ATP-dependent RNA helicase [K11927; EC 5.6.2.7]
- SCV20265_5597: 3'-to-5' exoribonuclease RNase R [K12573; EC 3.1.13.1]
- SCV20265_2269: Cold-shock DEAD-box protein A [K05592; EC 5.6.2.7]
- SCV20265_1702: ATP-dependent DNA helicase RecQ [K03654; EC 5.6.2.4]
- SCV20265_5961: Transcription termination factor Rho [K03628]
- SCV20265_5415: Chaperone protein DnaK [K04043]
- SCV20265_4959: Heat shock protein 60 family chaperone GroEL [K04077; EC 5.6.1.7]
- SCV20265_5604: RNA-binding protein Hfq [K03666]
- SCV20265_5965: Polyphosphate kinase [K00937; EC 2.7.4.1]
- SCV20265_0145: Polyphosphate kinase 2 [K22468; EC 2.7.4.34]
- SCV20265_2879: Hypothetical protein PvdX [K22468; EC 2.7.4.34]
- SCV20265_5381: Poly(A) polymerase [K00970; EC 2.7.7.19]
